# Lipid metabolism > glycerolipid biosynthesis > phosphatidylcholine > choline homeostasis

Organism: Sorghum bicolor
Source: MapMan bin assignment (PLAZA 5.0)

Lipid metabolism > glycerolipid biosynthesis > phosphatidylcholine > choline homeostasis > phosphocholine phosphatase (3):
LOC8085542, LOC8069806, LOC8082203

Lipid metabolism > glycerolipid biosynthesis > phosphatidylcholine > choline homeostasis > choline kinase (3):
LOC8059185, LOC8061059, LOC8078760

Identifier: 5.2.5.5
Parent bin: Lipid metabolism > glycerolipid biosynthesis > phosphatidylcholine
Child terms with annotated genes: Lipid metabolism > glycerolipid biosynthesis > phosphatidylcholine > choline homeostasis > phosphocholine phosphatase (3); Lipid metabolism > glycerolipid biosynthesis > phosphatidylcholine > choline homeostasis > choline kinase (3)
